Glycolysis / Gluconeogenesis in Acidithiobacillus ferrooxidans ATCC 23270
Subsystem of EMBL GEMs Acidithiobacillus ferrooxidans ATCC 23270, a genome-scale metabolic model of Acidithiobacillus ferrooxidans ATCC 23270. It holds 21 reactions and 34 genes.
The model file names no subsystems; reactions are grouped by the subsystem or pathway that their identifiers have in BiGG, VMH, KEGG or MetaCyc, so a group may be only a fragment of its pathway.

1. Alcohol dehydrogenase (ethanol, NADP), EC 1.1.1.1, 1.1.1.184, 1.1.1.2
   Ethanol + Nicotinamide adenine dinucleotide phosphate <=> Acetaldehyde + H+ + Nicotinamide adenine dinucleotide phosphate - reduced  (cytosol)
   Genes: AFE_RS03960

2. Enolase, EC 4.2.1.11
   D-Glycerate 2-phosphate <=> H2O + Phosphoenolpyruvate  (cytosol)
   Genes: eno

3. Pyruvate kinase, EC 2.7.1.40
   ADP + H+ + Phosphoenolpyruvate => ATP + Pyruvate  (cytosol)
   Genes: AFE_RS03555 or fabF or pyk or WP_012607237.1

4. L-lactate dehydrogenase, EC 1.1.1.27
   L-Lactate + Nicotinamide adenine dinucleotide <=> H+ + Nicotinamide adenine dinucleotide - reduced + Pyruvate  (cytosol)
   Genes: AFE_RS13755

5. Pyruvate dehydrogenase, EC 2.3.1.12
   Coenzyme A + Nicotinamide adenine dinucleotide + Pyruvate => Acetyl-CoA + CO2 + Nicotinamide adenine dinucleotide - reduced  (cytosol)
   Genes: AFE_RS08410 and AFE_RS08400 and AFE_RS08405 and AFE_RS14065

6. Phosphoenolpyruvate synthase, EC 2.7.9.2
   ATP + H2O + Pyruvate => AMP + 2 H+ + Phosphoenolpyruvate + Phosphate  (cytosol)
   Genes: ppsA or AFE_RS11080

7. Glucose 6 phosphate isomerase, EC 5.3.1.9
   Beta D glucose 6 phosphate <=> D-Fructose 6-phosphate  (cytosol)

8. Phosphofructokinase, EC 2.7.1.11
   ATP + D-Fructose 6-phosphate => ADP + D-Fructose 1,6-bisphosphate + H+  (cytosol)
   Genes: AFE_RS08380

9. Fructose-bisphosphate aldolase, EC 4.1.2.13
   D-Fructose 1,6-bisphosphate <=> Dihydroxyacetone phosphate + Glyceraldehyde 3-phosphate  (cytosol)
   Genes: fba or AFE_RS07785 or AFE_RS08365

10. Triose-phosphate isomerase, EC 5.3.1.1
   Dihydroxyacetone phosphate <=> Glyceraldehyde 3-phosphate  (cytosol)
   Genes: WP_012607484.1

11. Glyceraldehyde-3-phosphate dehydrogenase, EC 1.2.1.59
   Glyceraldehyde 3-phosphate + Nicotinamide adenine dinucleotide + Phosphate <=> 3-Phospho-D-glyceroyl phosphate + H+ + Nicotinamide adenine dinucleotide - reduced  (cytosol)
   Genes: gap

12. Phosphoglycerate kinase, EC 2.7.2.3
   3-Phospho-D-glycerate + ATP <=> 3-Phospho-D-glyceroyl phosphate + ADP  (cytosol)
   Genes: AFE_RS14895 or WP_012607484.1

13. Fructose-bisphosphatase, EC 3.1.3.11
   D-Fructose 1,6-bisphosphate + H2O => D-Fructose 6-phosphate + Phosphate  (cytosol)
   Genes: AFE_RS00885 or glpX or AFE_RS14915

14. Glucose-6-phosphate isomerase, EC 5.3.1.9
   D-Glucose 6-phosphate <=> D-Fructose 6-phosphate  (cytosol)
   Genes: pgi

15. Hexokinase (D-glucose:ATP), EC 2.7.1.2
   ATP + D-Glucose => ADP + D-Glucose 6-phosphate + H+  (cytosol)
   Genes: AFE_RS13045

16. Phosphoglycerate mutase, EC 5.4.2.12
   D-Glycerate 2-phosphate <=> 3-Phospho-D-glycerate  (cytosol)
   Genes: AFE_RS02915 or gpmI or AFE_RS11580 or gpmI

17. 1,4-alpha-glucan branching enzyme (glycogen -> bglycogen), EC 2.4.1.18
   Glycogen => Branching glycogen  (cytosol)
   Genes: glgB

18. Glycogen debranching enzyme (bglycogen -> glycogen), EC 2.4.1.18
   Branching glycogen => Glycogen  (cytosol)

19. Glycogen phosphorylase
   Glycogen + Phosphate => D-Glucose 1-phosphate  (cytosol)
   Genes: glgB or AFE_RS02480 or glgP

20. Glucose-1-phosphate adenylyltransferase, EC 2.7.7.27
   ATP + D-Glucose 1-phosphate + H+ => ADPglucose + Diphosphate  (cytosol)
   Genes: glgC

21. Glycogen synthase (ADPGlc), EC 2.4.1.21
   ADPglucose => ADP + Glycogen + H+  (cytosol)
   Genes: AFE_RS08175 or glgA